Pathway: Glycerophospholipid metabolism - Bombus terrestris (buff-tailed bumblebee)
KEGG pathway bter00564
Organism: Bombus terrestris (buff-tailed bumblebee) (Eukaryotes > Animals > Insects > Hymenoptera)
Derived from the reference map by orthology, which does not show that the pathway is active here.
Class: Metabolism > Lipid metabolism

## Phosphatidylcholine (PC) biosynthesis, choline => PC (module M00090, complete in this genome)
1. Choline => Choline phosphate. ATP + Choline <=> ADP + Choline phosphate (R01021, EC 2.7.1.32). Catalysed by choline/ethanolamine kinase: 100647817.
2. Choline phosphate => CDP-choline. CTP + Choline phosphate <=> Diphosphate + CDP-choline (R01890, EC 2.7.7.15). Catalysed by choline-phosphate cytidylyltransferase: 100648187.
3. CDP-choline => Phosphatidylcholine. CDP-choline + 1,2-Diacyl-sn-glycerol <=> CMP + Phosphatidylcholine (R01321, EC 2.7.8.2). Catalysed by choline/ethanolamine phosphotransferase: bbc (100648463).

## Phosphatidylethanolamine (PE) biosynthesis, ethanolamine => PE (module M00092, complete in this genome)
1. Ethanolamine => Ethanolamine phosphate. ATP + Ethanolamine <=> ADP + Ethanolamine phosphate (R01468, EC 2.7.1.82). Catalysed by ethanolamine kinase: eas (100645856); choline/ethanolamine kinase: 100647817.
2. Ethanolamine phosphate => CDP-ethanolamine. CTP + Ethanolamine phosphate <=> Diphosphate + CDP-ethanolamine (R02038, EC 2.7.7.14). Catalysed by ethanolamine-phosphate cytidylyltransferase: Pect (100644269).
3. CDP-ethanolamine => Phosphatidylethanolamine. CDP-ethanolamine + 1,2-Diacyl-sn-glycerol <=> CMP + Phosphatidylethanolamine (R02057, EC 2.7.8.1). Catalysed by ethanolaminephosphotransferase: 100643553; choline/ethanolamine phosphotransferase: bbc.

## Phosphatidylethanolamine (PE) biosynthesis, PA => PS => PE (module M00093, partly present)
1. Phosphatidate => CDP-diacylglycerol. CTP + Phosphatidate <=> Diphosphate + CDP-diacylglycerol (R01799, EC 2.7.7.41). Catalysed by phosphatidate cytidylyltransferase: Cds (100651133).
2. CDP-diacylglycerol => Phosphatidylserine. Reaction R01800. No gene is listed for this step.
3. Phosphatidylserine => Phosphatidylethanolamine. Phosphatidylserine <=> Phosphatidylethanolamine + CO2 (R02055, EC 4.1.1.65). Catalysed by phosphatidylserine decarboxylase: Pisd (100647669).

## Further reactions
Choline => Acetylcholine. Acetyl-CoA + Choline <=> CoA + Acetylcholine (R01023, EC 2.3.1.6). Catalysed by choline O-acetyltransferase: VAChT (100650308).
Acetylcholine => Choline. Acetylcholine + H2O <=> Choline + Acetate (R01026, EC 3.1.1.7). Catalysed by acetylcholinesterase: 100647481, 100644218.
Phosphatidylcholine => Phosphatidate. Phosphatidylcholine + H2O <=> Phosphatidate + Choline (R01310, EC 3.1.4.4). Catalysed by phospholipase D1/2: Pld (100652186); phospholipase D3/4: 100647172.
Phosphatidate => 1,2-Diacyl-sn-glycerol. Phosphatidate + H2O <=> 1,2-Diacyl-sn-glycerol + Orthophosphate (R02239, EC 3.1.3.4). Catalysed by phospholipid phosphatase: 100651425, wun (100645226); phosphatidate phosphatase LPIN: Lpin (100649067); diacylglycerol diphosphate phosphatase / phosphatidate phosphatase: 100648116.
1,2-Diacyl-sn-glycerol => Phosphatidate. ATP + 1,2-Diacyl-sn-glycerol <=> ADP + Phosphatidate (R02240, EC 2.7.1.107). Catalysed by diacylglycerol kinase (ATP): 100651833, rdgA (100648090), 100651472, Dgk (100651358), Dgkepsilon (100650011).
Phosphatidylcholine => 1-Acyl-sn-glycero-3-phosphocholine. Phosphatidylcholine + H2O <=> 1-Acyl-sn-glycero-3-phosphocholine + Fatty acid (R01315, EC 3.1.1.4). Catalysed by secretory phospholipase A2: Pla2 (105666408), 100651730, 100643815, 100642516, GXIVsPLA2 (100631065), 105666000, 100644538, 100648647; phospholipase B1, membrane-associated: 100646587; calcium-independent phospholipase A2: iPLA2-VIA (105666437).
1-Acyl-sn-glycero-3-phosphocholine => Phosphatidylcholine. Acyl-CoA + 1-Acyl-sn-glycero-3-phosphocholine <=> CoA + Phosphatidylcholine (R01318, EC 2.3.1.23). Catalysed by lysophosphatidylcholine acyltransferase / lyso-PAF acetyltransferase: LPCAT (100652042); lysophospholipid acyltransferase 5: nes (100647559).
1-Acyl-sn-glycero-3-phosphocholine => sn-Glycero-3-phosphocholine. 1-Acyl-sn-glycero-3-phosphocholine + H2O <=> sn-Glycero-3-phosphocholine + Fatty acid (R02746, EC 3.1.1.5). Catalysed by lysophospholipase III: 100644508; phospholipase B1, membrane-associated: 100646587; lysophospholipid hydrolase: sws (100643112).
sn-Glycero-3-phosphocholine => sn-Glycerol 3-phosphate + Choline. sn-Glycero-3-phosphocholine + H2O <=> Choline + sn-Glycerol 3-phosphate (R01030, EC 3.1.4.2). Catalysed by glycerophosphocholine phosphodiesterase GPCPD1: 100645227.
sn-Glycerol 3-phosphate <=> Glycerone phosphate. sn-Glycerol 3-phosphate + NAD+ <=> Glycerone phosphate + NADH + H+ (R00842, EC 1.1.1.8). Catalysed by glycerol-3-phosphate dehydrogenase (NAD+): 100643615, Gpdh1 (100643490).
Glycerone phosphate => Acylglycerone phosphate. Acyl-CoA + Glycerone phosphate <=> CoA + Acylglycerone phosphate (R01013, EC 2.3.1.42). Catalysed by glyceronephosphate O-acyltransferase: Dhap-at (100646321).
1-Acyl-sn-glycerol 3-phosphate => Phosphatidate. Phosphatidate + CoA <=> 1-Acyl-sn-glycerol 3-phosphate + Acyl-CoA (R02241, EC 2.3.1.51). Catalysed by lysophosphatidate acyltransferase: Agpat1 (100650358); lysocardiolipin and lysophospholipid acyltransferase: 100642961; lysophospholipid acyltransferase 1/2: oys (100642450); lysophosphatidic acid acyltransferase / lysophosphatidylinositol acyltransferase: 100642995.
sn-Glycerol 3-phosphate <=> Glycerone phosphate. sn-Glycerol 3-phosphate + FAD <=> Glycerone phosphate + FADH2 (R00848, EC 1.1.5.3). Catalysed by glycerol-3-phosphate dehydrogenase: Gpo1 (100651024).
sn-Glycerol 3-phosphate => 1-Acyl-sn-glycerol 3-phosphate. sn-Glycerol 3-phosphate + Acyl-CoA <=> 1-Acyl-sn-glycerol 3-phosphate + CoA (R00851, EC 2.3.1.15). Catalysed by glycerol-3-phosphate O-acyltransferase 1/2: mino (100647555); glycerol-3-phosphate O-acyltransferase 3/4: Gpat4 (100651856).
Phosphatidylcholine => Phosphatidylserine. Phosphatidylcholine + L-Serine <=> Phosphatidylserine + Choline (R07377). Catalysed by phosphatidylserine synthase 1: l(3)77CDf (100642291).
2-Acyl-sn-glycero-3-phosphocholine => sn-Glycero-3-phosphocholine. 2-Acyl-sn-glycero-3-phosphocholine + H2O <=> sn-Glycero-3-phosphocholine + Fatty acid (R02747, EC 3.1.1.5). Catalysed by lysophospholipase II: Apt1 (100651959); phospholipase B1, membrane-associated: 100646587; lysophospholipid hydrolase: sws.
Phosphatidylethanolamine => Phosphatidate. Phosphatidylethanolamine + H2O <=> Ethanolamine + Phosphatidate (R02051, EC 3.1.4.4). Catalysed by phospholipase D1/2: Pld; phospholipase D3/4: 100647172.
Phosphatidylethanolamine => Ethanolamine phosphate + 1,2-Diacyl-sn-glycerol. Phosphatidylethanolamine + H2O <=> 1,2-Diacyl-sn-glycerol + Ethanolamine phosphate (R02052, EC 3.1.4.62). Catalysed by sphingomyelin synthase / ceramide phosphoethanolamine synthase / phosphatidylethanolamine phospholipase C: 100646584; ceramide phosphoethanolamine synthase / phosphatidylethanolamine phospholipase C: SMSr (100652220).
Ethanolamine phosphate => Acetaldehyde. Ethanolamine phosphate + H2O <=> Acetaldehyde + Ammonia + Orthophosphate (R00748, EC 4.2.3.2). Catalysed by ethanolamine-phosphate phospho-lyase: 100650318.
Phosphatidylethanolamine => 1-Acyl-sn-glycero-3-phosphoethanolamine. Phosphatidylethanolamine + H2O <=> 1-Acyl-sn-glycero-3-phosphoethanolamine + Fatty acid (R02053, EC 3.1.1.4). Catalysed by secretory phospholipase A2: Pla2, 100651730, 100643815, 100642516, GXIVsPLA2, 105666000, 100644538, 100648647; phospholipase B1, membrane-associated: 100646587; calcium-independent phospholipase A2: iPLA2-VIA.
1-Acyl-sn-glycero-3-phosphoethanolamine => sn-Glycero-3-phosphoethanolamine. 1-Acyl-sn-glycero-3-phosphoethanolamine + H2O <=> Fatty acid + sn-Glycero-3-phosphoethanolamine (R03416, EC 3.1.1.5). Catalysed by phospholipase B1, membrane-associated: 100646587; lysophospholipid hydrolase: sws.
sn-Glycero-3-phosphoethanolamine => Ethanolamine + sn-Glycerol 3-phosphate. sn-Glycero-3-phosphoethanolamine + H2O <=> Ethanolamine + sn-Glycerol 3-phosphate (R01470, EC 3.1.4.2). Catalysed by glycerophosphocholine phosphodiesterase GPCPD1: 100645227.
1-Acyl-sn-glycero-3-phosphoethanolamine => Phosphatidylethanolamine. Phosphatidylethanolamine + CoA <=> 1-Acyl-sn-glycero-3-phosphoethanolamine + Acyl-CoA (R04480, EC 2.3.1.23). Catalysed by lysophospholipid acyltransferase 5: nes; lysophospholipid acyltransferase 1/2: oys.
2-Acyl-sn-glycero-3-phosphoethanolamine => sn-Glycero-3-phosphoethanolamine. 2-Acyl-sn-glycero-3-phosphoethanolamine + H2O <=> Fatty acid + sn-Glycero-3-phosphoethanolamine (R03417, EC 3.1.1.5). Catalysed by lysophospholipase II: Apt1; phospholipase B1, membrane-associated: 100646587; lysophospholipid hydrolase: sws.
CDP-diacylglycerol => Phosphatidylglycerophosphate. CDP-diacylglycerol + sn-Glycerol 3-phosphate <=> CMP + Phosphatidylglycerophosphate (R01801, EC 2.7.8.5). Catalysed by CDP-diacylglycerol---glycerol-3-phosphate 3-phosphatidyltransferase: PGS1 (100642301).
CDP-diacylglycerol + Phosphatidylglycerol => Cardiolipin. Phosphatidylglycerol + CDP-diacylglycerol <=> Cardiolipin + CMP (R02030, EC 2.7.8.41). Catalysed by cardiolipin synthase (CMP-forming): CLS (100649374).
Monolysocardiolipin => Cardiolipin. Acyl-CoA + Monolysocardiolipin <=> CoA + Cardiolipin (R09037, EC 2.3.1.-). Catalysed by monolysocardiolipin acyltransferase: Taz (100651201); lysocardiolipin and lysophospholipid acyltransferase: 100642961.
CDP-diacylglycerol => 1-Phosphatidyl-D-myo-inositol. CDP-diacylglycerol + myo-Inositol <=> CMP + 1-Phosphatidyl-D-myo-inositol (R01802, EC 2.7.8.11). Catalysed by CDP-diacylglycerol--inositol 3-phosphatidyltransferase: Pis (100648730).
1-Acylglycerophosphoinositol => 1-Phosphatidyl-D-myo-inositol. Acyl-CoA + 1-Acylglycerophosphoinositol <=> CoA + 1-Phosphatidyl-D-myo-inositol (R09034, EC 2.3.1.-). Catalysed by lysocardiolipin and lysophospholipid acyltransferase: 100642961; lysophospholipid acyltransferase 7: frj (100650742); lysophosphatidic acid acyltransferase / lysophosphatidylinositol acyltransferase: 100642995.
1-Acyl-sn-glycero-3-phosphoserine => Phosphatidylserine. Acyl-CoA + 1-Acyl-sn-glycero-3-phosphoserine <=> CoA + Phosphatidylserine (R09035, EC 2.3.1.-). Catalysed by lysophospholipid acyltransferase 5: nes; lysophospholipid acyltransferase 1/2: oys.
1-Acyl-sn-glycero-3-phosphoglycerol => Phosphatidylglycerol. Acyl-CoA + 1-Acyl-sn-glycero-3-phosphoglycerol <=> CoA + Phosphatidylglycerol (R09036, EC 2.3.1.-). Catalysed by lysophosphatidylcholine acyltransferase / lyso-PAF acetyltransferase: LPCAT; lysocardiolipin and lysophospholipid acyltransferase: 100642961; lysophosphatidylglycerol acyltransferase 1: 100647627.

## Modules complete in this genome
Phosphatidylcholine (PC) biosynthesis, choline => PC (M00090)
Phosphatidylethanolamine (PE) biosynthesis, ethanolamine => PE (M00092)
